# C5-Branched dibasic acid metabolism - Paenibacillus urinalis
KEGG pathway pui00660
Organism: Paenibacillus urinalis (Prokaryotes > Bacteria > Bacilli > Paenibacillus)
Projected from a reference pathway through KEGG orthologs, so not all of it need apply to this organism.
Class: Metabolism > Carbohydrate metabolism

## Isoleucine biosynthesis, pyruvate => 2-oxobutanoate (module M00535, partly present)
Step 1: Pyruvate => (R)-2-Methylmalate. Reaction R07399. No gene is listed for this step.
Step 2: (R)-2-Methylmalate <=> 2-Methylmaleate. (R)-2-Methylmalate <=> 2-Methylmaleate + H2O (R03896, EC 4.2.1.35). Catalysed by 3-isopropylmalate/(R)-2-methylmalate dehydratase large subunit: leuC (PUW25_16605); 3-isopropylmalate/(R)-2-methylmalate dehydratase small subunit: leuD (PUW25_16600).
Step 3: 2-Methylmaleate <=> D-erythro-3-Methylmalate. 2-Methylmaleate + H2O <=> D-erythro-3-Methylmalate (R03898, EC 4.2.1.35). Catalysed by 3-isopropylmalate/(R)-2-methylmalate dehydratase large subunit: leuC; 3-isopropylmalate/(R)-2-methylmalate dehydratase small subunit: leuD.
Step 4: D-erythro-3-Methylmalate <=> 2-Oxobutanoate. 2-Oxobutanoate + CO2 + NADH + H+ <=> D-erythro-3-Methylmalate + NAD+ (R00994, EC 1.1.1.85). Catalysed by 3-isopropylmalate dehydrogenase: leuB (PUW25_07500).

## Further reactions
- Pyruvate => (S)-2-Acetolactate. (S)-2-Acetolactate + CO2 <=> 2 Pyruvate (R00226, EC 2.2.1.6). Catalysed by acetolactate synthase I/II/III large subunit: ilvB (PUW25_07480); acetolactate synthase I/III small subunit: ilvN (PUW25_07485).
- Itaconate <=> Itaconyl-CoA. ATP + Itaconate + CoA <=> ADP + Orthophosphate + Itaconyl-CoA (R02404, EC 6.2.1.5). Catalysed by succinyl-CoA synthetase alpha subunit: sucD (PUW25_09490); succinyl-CoA synthetase beta subunit: sucC (PUW25_09485).
